tRNA modification in Desulfarculus baarsii DSM 2075

Genome GCF_000143965.1 (Thermodesulfobacteriota); 39 of 67 orthologous groups present.

- DusA, tRNA-dihydrouridine synthase (COG0042; EC 1.3.1.91): DEBA_RS05820 (WP_013257988.1, 326 aa)
  (1) 5,6-dihydrouridine(20) in tRNA + NADP(+) = uridine(20) in tRNA + NADPH + H(+). (2) 5,6-dihydrouridine(20) in tRNA + NAD(+) = uridine(20) in tRNA + NADH + H(+)
- MiaA, tRNA A37 N6-isopentenylltransferase MiaA (COG0324; EC 2.5.1.75): DEBA_RS04130 (WP_013257651.1, 307 aa)
  adenosine(37) in tRNA + dimethylallyl diphosphate = N(6)-dimethylallyladenosine(37) in tRNA + diphosphate
- MiaB, tRNA A37 methylthiotransferase MiaB (COG0621; EC 2.8.4.3): DEBA_RS08675 (WP_013258552.1, 428 aa), DEBA_RS13285 (WP_013259461.1, 447 aa), DEBA_RS16290 (WP_013260049.1, 437 aa)
  N(6)-dimethylallyladenosine(37) in tRNA + (sulfur carrier)-SH + AH2 + 2 S-adenosyl-L-methionine = 2-methylsulfanyl-N(6)-dimethylallyladenosine(37) in tRNA + (sulfur carrier)-H + 5'-deoxyadenosine + L-methionine + A + S-adenosyl-L-homocysteine + 2 H(+)
- TsaB, tRNA A37 threonylcarbamoyladenosine modification protein TsaB (COG1214): DEBA_RS03750 (WP_013257575.1, 234 aa)
- TsaC, tRNA A37 threonylcarbamoyladenosine synthetase subunit TsaC/SUA5/YrdC (COG0009; EC 2.7.7.87): DEBA_RS00825 (WP_013257002.1, 208 aa), DEBA_RS13415 (WP_013259487.1, 203 aa)
  L-threonine + hydrogencarbonate + ATP = L-threonylcarbamoyladenylate + diphosphate + H2O
- TsaD, tRNA A37 threonylcarbamoyltransferase TsaD (COG0533; EC 2.3.1.234): DEBA_RS04720 (WP_013257765.1, 351 aa)
  L-threonylcarbamoyladenylate + adenosine(37) in tRNA = N(6)-L-threonylcarbamoyladenosine(37) in tRNA + AMP + H(+)
- TsaE, tRNA A37 threonylcarbamoyladenosine biosynthesis protein TsaE (COG0802): DEBA_RS04740 (WP_013257769.1, 158 aa)
- TrmB, tRNA G46 N7-methylase TrmB (COG0220; EC 2.1.1.33): DEBA_RS16840 (WP_013257863.1, 306 aa)
  guanosine(46) in tRNA + S-adenosyl-L-methionine = N(7)-methylguanosine(46) in tRNA + S-adenosyl-L-homocysteine
- TrmD, tRNA G37 N-methylase TrmD (COG0336; EC 2.1.1.228): DEBA_RS15815 (WP_013259954.1, 245 aa)
  guanosine(37) in tRNA + S-adenosyl-L-methionine = N(1)-methylguanosine(37) in tRNA + S-adenosyl-L-homocysteine + H(+)
- MnmA, tRNA U34 2-thiouridine synthase MnmA/TrmU, contains the PP-loop ATPase domain (COG0482; EC 2.8.1.13): DEBA_RS15780 (WP_013259947.1, 340 aa), DEBA_RS18275 (WP_013257194.1, 329 aa)
  S-sulfanyl-L-cysteinyl-[protein] + uridine(34) in tRNA + AH2 + ATP = 2-thiouridine(34) in tRNA + L-cysteinyl-[protein] + A + AMP + diphosphate + H(+)
- MnmE, tRNA U34 5-carboxymethylaminomethyl modifying GTPase MnmE/TrmE (COG0486): DEBA_RS01330 (WP_013257103.1, 460 aa)
- MnmG, tRNA U34 5-carboxymethylaminomethyl modifying enzyme MnmG/GidA (COG0445): DEBA_RS07210 (WP_013258263.1, 630 aa)
- PcnB, tRNA nucleotidyltransferase/poly(A) polymerase (COG0617; EC 2.7.7.72): DEBA_RS03355 (WP_013257499.1, 478 aa), DEBA_RS04355 (WP_013257692.1, 425 aa), DEBA_RS06040 (WP_013258031.1, 893 aa)
  a tRNA precursor + 2 CTP + ATP = a tRNA with a 3' CCA end + 3 diphosphate
- QueA, S-adenosylmethionine:tRNA-ribosyltransferase-isomerase (queuine synthetase) (COG0809; EC 2.4.99.17): DEBA_RS05340 (WP_013257892.1, 365 aa)
  7-aminomethyl-7-carbaguanosine(34) in tRNA + S-adenosyl-L-methionine = epoxyqueuosine(34) in tRNA + adenine + L-methionine + 2 H(+)
- QueC, 7-cyano-7-deazaguanine synthase (queuosine biosynthesis) (COG0603; EC 6.3.4.20): DEBA_RS10250 (WP_013258860.1, 234 aa)
  7-carboxy-7-carbaguanine + NH4(+) + 2 ATP = 7-cyano-7-carbaguanine + 2 AMP + 2 diphosphate + 2 H(+)
- QueD, 6-pyruvoyl-tetrahydropterin synthase (COG0720; EC 4.1.2.50): DEBA_RS02115 (WP_013257253.1, 122 aa)
  7,8-dihydroneopterin 3'-triphosphate + H2O = 6-carboxy-5,6,7,8-tetrahydropterin + triphosphate + acetaldehyde + 2 H(+)
- QueE, 7-carboxy-7-deazaguanine synthase NrdG/QueE (COG0602; EC:4.3.99.3): DEBA_RS06635 (WP_013258150.1, 212 aa)
  6-carboxy-5,6,7,8-tetrahydropterin + H(+) = 7-carboxy-7-carbaguanine + NH4(+)
- Gcd14, tRNA A58 N-methylase Trm61 (COG2519; EC 2.1.1.220): DEBA_RS05715 (WP_013257967.1, 276 aa)
  adenosine(58) in tRNA + S-adenosyl-L-methionine = N(1)-methyladenosine(58) in tRNA + S-adenosyl-L-homocysteine + H(+)
- SpoU, tRNA G18 (ribose-2'-O)-methylase SpoU (COG0566; EC 2.1.1.34): DEBA_RS10355 (WP_013258881.1, 248 aa)
  guanosine(18) in tRNA + S-adenosyl-L-methionine = 2'-O-methylguanosine(18) in tRNA + S-adenosyl-L-homocysteine + H(+)
- TadA, tRNA(Arg) A34 adenosine deaminase TadA (COG0590; EC 3.5.4.33): DEBA_RS02890 (WP_013257407.1, 171 aa)
  adenosine(34) in tRNA + H2O + H(+) = inosine(34) in tRNA + NH4(+)
- RluF, tRNA(Tyr)-35 pseudouridylate synthase RluF (COG1187): DEBA_RS17680 (WP_013258027.1, 271 aa)
- Tgt, Queuine/archaeosine tRNA-ribosyltransferase (COG0343; EC 2.4.2.29): DEBA_RS05345 (WP_013257893.1, 371 aa)
  7-aminomethyl-7-carbaguanine + guanosine(34) in tRNA = 7-aminomethyl-7-carbaguanosine(34) in tRNA + guanine
- TilS, tRNA(Ile)-lysidine synthase TilS/MesJ or tRNA-C32 2-thiocytidine synthase TtcA (COG0037; EC 6.3.4.19;EC 2.8.1.-): DEBA_RS03815 (WP_013257588.1, 466 aa), DEBA_RS13335 (WP_013259471.1, 256 aa), DEBA_RS16325 (WP_013260056.1, 324 aa)
  cytidine(34) in tRNA(Ile2) + L-lysine + ATP = lysidine(34) in tRNA(Ile2) + AMP + diphosphate + H(+)
- Trm4, tRNA-C34 or C48 C5-methylase Trm4/Trm9 (COG0144; EC:2.1.1.229;EC 2.1.1.-): DEBA_RS01765 (WP_013257184.1, 443 aa)
  5-(carboxymethyl)uridine(34) in tRNA + S-adenosyl-L-methionine = 5-(2-methoxy-2-oxoethyl)uridine(34) in tRNA + S-adenosyl-L-homocysteine
- Trm7, tRNA-C32/G34 (ribose-2'-O)-methylase Trm7 (COG0293; EC 2.1.1.205): DEBA_RS16190 (WP_013260029.1, 207 aa)
  cytidine(32)/guanosine(34) in tRNA + 2 S-adenosyl-L-methionine = 2'-O-methylcytidine(32)/2'-O-methylguanosine(34) in tRNA + 2 S-adenosyl-L-homocysteine + 2 H(+)
- TrmA, tRNA/tmRNA/rRNA uracil-C5-methylase, TrmA/RlmC/RlmD family (COG2265; EC 2.1.1.35;EC 2.1.1.189;EC 2.1.1.190): DEBA_RS09650 (WP_013258739.1, 433 aa), DEBA_RS11085 (WP_187288547.1, 176 aa)
  uridine(54) in tRNA + S-adenosyl-L-methionine = 5-methyluridine(54) in tRNA + S-adenosyl-L-homocysteine + H(+); uridine(747) in 23S rRNA + S-adenosyl-L-methionine = 5-methyluridine(747) in 23S rRNA + S-adenosyl-L-homocysteine + H(+); uridine(1939) in 23S rRNA + S-adenosyl-L-methionine = 5-methyluridine(1939) in 23S rRNA + S-adenosyl-L-homocysteine + H(+)
- TrmFO, Folate-dependent tRNA-U54 methylase TrmFO/GidA (COG1206; EC 2.1.1.74): DEBA_RS01315 (WP_013257100.1, 463 aa)
  (1) uridine(54) in tRNA + (6R)-5,10-methylene-5,6,7,8-tetrahydrofolate + NADH + H(+) = 5-methyluridine(54) in tRNA + (6S)-5,6,7,8-tetrahydrofolate + NAD(+). (2) uridine(54) in tRNA + (6R)-5,10-methylene-5,6,7,8-tetrahydrofolate + NADPH + H(+) = 5-methyluridine(54) in tRNA + (6S)-5,6,7,8-tetrahydrofolate + NADP(+)
- TrmJ, tRNA-C32,U32 (ribose-2'-O)-methylase TrmJ or a related methyltransferase (COG0565; EC 2.1.1.200): DEBA_RS01505 (WP_013257133.1, 251 aa)
  (1) cytidine(32) in tRNA + S-adenosyl-L-methionine = 2'-O-methylcytidine(32) in tRNA + S-adenosyl-L-homocysteine + H(+). (2) uridine(32) in tRNA + S-adenosyl-L-methionine = 2'-O-methyluridine(32) in tRNA + S-adenosyl-L-homocysteine + H(+)
- Dcm, tRNA-C38 C5-methylase DNMT2/TRDMT1 (COG0270; EC 2.1.1.204): DEBA_RS12835 (WP_013259372.1, 371 aa)
  cytidine(38) in tRNA + S-adenosyl-L-methionine = 5-methylcytidine(38) in tRNA + S-adenosyl-L-homocysteine + H(+)
- CmoM, tRNA-U34 5-carboxymethoxyuridine methylase CmoM (COG2227; EC:2.1.1.-): DEBA_RS08355 (WP_013258490.1, 299 aa), DEBA_RS10795 (WP_013258968.1, 302 aa), DEBA_RS10800 (WP_013258969.1, 244 aa), DEBA_RS16705 (WP_013257282.1, 447 aa), DEBA_RS17115 (WP_013258970.1, 220 aa)
- TapT, tRNA-U47 aminocarboxypropyltransferase TapT (COG1187; EC:2.5.1.25): DEBA_RS17680 (WP_013258027.1, 271 aa)
  a uridine in tRNA + S-adenosyl-L-methionine = a 3-[(3S)-3-amino-3-carboxypropyl]uridine in tRNA + S-methyl-5'-thioadenosine + H(+)
- TrmN6, tRNA1(Val) A37 N6-methylase TrmN6 (COG4123; EC 2.1.1.223): DEBA_RS01125 (WP_013257060.1, 248 aa)
  adenosine(37) in tRNA1(Val) + S-adenosyl-L-methionine = N(6)-methyladenosine(37) in tRNA1(Val) + S-adenosyl-L-homocysteine + H(+)
- TrmO, tRNA (Thr-GGU) A37 N6-methylase (COG1720; EC 2.1.1.-): DEBA_RS00890 (WP_013257015.1, 164 aa), DEBA_RS01565 (WP_148227752.1, 184 aa), DEBA_RS13320 (WP_013259468.1, 142 aa)
- TrmR, tRNA 5-hydroxyU34 O-methylase TrmR/YrrM (COG4122; EC 2.1.1.-): DEBA_RS05220 (WP_013257868.1, 214 aa)
- Trm14, tRNA-G6 N2-methylase Trm14 (COG0116; EC 2.1.1.256): DEBA_RS09855 (WP_013258778.1, 395 aa)
  guanosine(6) in tRNA + S-adenosyl-L-methionine = N(2)-methylguanosine(6) in tRNA + S-adenosyl-L-homocysteine + H(+)
- TruA, tRNA-U38,U39,U40 pseudouridine synthase TruA (COG0101; EC 5.4.99.12): DEBA_RS04115 (WP_187288586.1, 266 aa)
  uridine(38/39/40) in tRNA = pseudouridine(38/39/40) in tRNA
- TruB, tRNA-U55 pseudouridine synthase TruB (COG0130; EC 5.4.99.25): DEBA_RS04495 (WP_013257719.1, 335 aa)
  uridine(55) in tRNA = pseudouridine(55) in tRNA
- TruD, tRNA(Glu) U13 pseudouridine synthase TruD (COG0585; EC 5.4.99.27): DEBA_RS05200 (WP_013257864.1, 347 aa)
  uridine(13) in tRNA = pseudouridine(13) in tRNA
- Tyw1, Wyosine [tRNA(Phe)-imidazoG37] synthetase (COG0731; EC 4.1.3.44): DEBA_RS05825 (WP_013257989.1, 315 aa)
  N(1)-methylguanosine(37) in tRNA(Phe) + pyruvate + S-adenosyl-L-methionine = 4-demethylwyosine(37) in tRNA(Phe) + 5'-deoxyadenosine + L-methionine + CO2 + H2O
Not found in this genome: MiaE (COG4445), TcdA (COG1179), Bud32 (COG3642), Pcc1 (COG2892), Trm11 (COG1041), MnmC (COG4121), QueFC (COG0780), QueG (COG1600), CCA1 (COG1746), Cgi121 (COG1617), Pus10 (COG1258), SEN2 (COG1676), SelU (COG2603), Tan1 (COG1818), Thg1 (COG4021), TiaS (COG1571), TmcA (COG1444), TmcAL (COG1323), Trl1 (COG5324), Trm5 (COG2520), CmoB (COG0500), TrmK (COG2384), TrmL (COG0219), TrmY (COG1901), Trm1 (COG1867), Trm10 (COG2419), Tyw3 (COG1590),  (COG2117)
